A KEGG organism pathway
Organism: Mangrovimonas cancribranchiae (Prokaryotes > Bacteria > Bacteroidota > Mangrovimonas)
Projected from a reference pathway through KEGG orthologs, so not all of it need apply to this organism.
Only part of this genome's gene assignments is listed here.

Reaction sequence 1 (genes listed for only part of it):
1) Pyruvate => (S)-2-Acetolactate. (S)-2-Acetolactate + CO2 <=> 2 Pyruvate (R00226, EC 2.2.1.6). Catalysed by acetolactate synthase I/II/III large subunit: ilvB (R3L15_10855); acetolactate synthase I/III small subunit: ilvN (R3L15_10850).
2) (S)-2-Acetolactate <=> 3-Hydroxy-3-methyl-2-oxobutanoic acid (R05071, EC 1.1.1.86). Catalysed by ketol-acid reductoisomerase: ilvC (R3L15_10845).
3) 3-Hydroxy-3-methyl-2-oxobutanoic acid <=> (R)-2,3-Dihydroxy-3-methylbutanoate. (R)-2,3-Dihydroxy-3-methylbutanoate + NADP+ <=> 3-Hydroxy-3-methyl-2-oxobutanoic acid + NADPH + H+ (R04440, EC 1.1.1.86). Catalysed by ketol-acid reductoisomerase: ilvC.
Alternative to steps 2-3: (S)-2-Acetolactate => (R)-2,3-Dihydroxy-3-methylbutanoate. (R)-2,3-Dihydroxy-3-methylbutanoate + NADP+ <=> (S)-2-Acetolactate + NADPH + H+ (R04439, EC 1.1.1.86). Catalysed by ketol-acid reductoisomerase: ilvC.
4) (R)-2,3-Dihydroxy-3-methylbutanoate => 3-Methyl-2-oxobutanoic acid. (R)-2,3-Dihydroxy-3-methylbutanoate <=> 3-Methyl-2-oxobutanoic acid + H2O (R04441, EC 4.2.1.9). Catalysed by dihydroxy-acid dehydratase: ilvD (R3L15_10860).
5) 3-Methyl-2-oxobutanoic acid => L-Valine. Reaction R01214.
6) New starting compound: 2-Oxobutanoate => (S)-2-Aceto-2-hydroxybutanoate. Pyruvate + 2-Oxobutanoate <=> (S)-2-Aceto-2-hydroxybutanoate + CO2 (R08648, EC 2.2.1.6). Catalysed by acetolactate synthase I/II/III large subunit: ilvB; acetolactate synthase I/III small subunit: ilvN.
7) (S)-2-Aceto-2-hydroxybutanoate <=> (R)-3-Hydroxy-3-methyl-2-oxopentanoate (R05069, EC 1.1.1.86). Catalysed by ketol-acid reductoisomerase: ilvC.
8) (R)-3-Hydroxy-3-methyl-2-oxopentanoate <=> (R)-2,3-Dihydroxy-3-methylpentanoate. (R)-2,3-Dihydroxy-3-methylpentanoate + NADP+ <=> (R)-3-Hydroxy-3-methyl-2-oxopentanoate + NADPH + H+ (R05068, EC 1.1.1.86). Catalysed by ketol-acid reductoisomerase: ilvC.
9) (R)-2,3-Dihydroxy-3-methylpentanoate => (S)-3-Methyl-2-oxopentanoic acid. (R)-2,3-Dihydroxy-3-methylpentanoate <=> (S)-3-Methyl-2-oxopentanoic acid + H2O (R05070, EC 4.2.1.9). Catalysed by dihydroxy-acid dehydratase: ilvD.
10) (S)-3-Methyl-2-oxopentanoic acid => L-Isoleucine. Reaction R02199.

Reaction sequence 2 (genes listed for only part of it):
1) 3-Methyl-2-oxobutanoic acid + Acetyl-CoA => alpha-Isopropylmalate. Reaction R01213.
2) alpha-Isopropylmalate <=> (2R,3S)-3-Isopropylmalate. alpha-Isopropylmalate <=> 2-Isopropylmaleate + H2O (R03968, EC 4.2.1.33). Catalysed by 3-isopropylmalate/(R)-2-methylmalate dehydratase large subunit: leuC (R3L15_10825); 3-isopropylmalate/(R)-2-methylmalate dehydratase small subunit: leuD (R3L15_10830). Then: (2R,3S)-3-Isopropylmalate <=> 2-Isopropylmaleate + H2O (R04001, EC 4.2.1.33). Catalysed by 3-isopropylmalate/(R)-2-methylmalate dehydratase large subunit: leuC; 3-isopropylmalate/(R)-2-methylmalate dehydratase small subunit: leuD.
3) (2R,3S)-3-Isopropylmalate => 4-Methyl-2-oxopentanoate. (2R,3S)-3-Isopropylmalate + NAD+ <=> (2S)-2-Isopropyl-3-oxosuccinate + NADH + H+ (R04426, EC 1.1.1.85). Catalysed by 3-isopropylmalate dehydrogenase: leuB (R3L15_10835). Then: 4-Methyl-2-oxopentanoate + CO2 <=> (2S)-2-Isopropyl-3-oxosuccinate (R01652). Non-enzymatic.

Reaction sequence 3 (genes listed for only part of it):
1) Pyruvate => (R)-2-Methylmalate. Reaction R07399.
2) (R)-2-Methylmalate => 2-Methylmaleate. (R)-2-Methylmalate <=> 2-Methylmaleate + H2O (R03896, EC 4.2.1.35). Catalysed by 3-isopropylmalate/(R)-2-methylmalate dehydratase large subunit: leuC; 3-isopropylmalate/(R)-2-methylmalate dehydratase small subunit: leuD.
3) 2-Methylmaleate => D-erythro-3-Methylmalate. 2-Methylmaleate + H2O <=> D-erythro-3-Methylmalate (R03898, EC 4.2.1.35). Catalysed by 3-isopropylmalate/(R)-2-methylmalate dehydratase large subunit: leuC; 3-isopropylmalate/(R)-2-methylmalate dehydratase small subunit: leuD.
4) D-erythro-3-Methylmalate => 2-Oxobutanoate. 2-Oxobutanoate + CO2 + NADH + H+ <=> D-erythro-3-Methylmalate + NAD+ (R00994, EC 1.1.1.85). Catalysed by 3-isopropylmalate dehydrogenase: leuB.

Further reactions:
L-Threonine => 2-Oxobutanoate. L-Threonine <=> 2-Oxobutanoate + Ammonia (R00996, EC 4.3.1.19). Catalysed by threonine dehydratase: ilvA (R3L15_10840).

The pathway described above: Valine, leucine and isoleucine biosynthesis - Mangrovimonas cancribranchiae
KEGG pathway mcaa00290
Class: Metabolism > Amino acid metabolism

Modules complete in this genome:
Valine/isoleucine biosynthesis, pyruvate => valine / 2-oxobutanoate => isoleucine (M00019)
Isoleucine biosynthesis, threonine => 2-oxobutanoate => isoleucine (M00570)
Leucine biosynthesis, 2-oxoisovalerate => 2-oxoisocaproate (M00432)
